Pantothenate and CoA biosynthesis - Egibacter rhizosphaerae
KEGG pathway erz00770
Organism: Egibacter rhizosphaerae (Prokaryotes > Bacteria > Actinomycetota > Egibacter)
Derived from the reference map by orthology, which does not show that the pathway is active here.
Class: Metabolism > Metabolism of cofactors and vitamins

[Coenzyme A biosynthesis, pantothenate => CoA (module M00120, complete in this genome)]
(1) Pantothenate => D-4'-Phosphopantothenate. ATP + Pantothenate <=> ADP + D-4'-Phosphopantothenate (R03018, EC 2.7.1.33). Catalysed by type III pantothenate kinase: ER308_06770.
(2) D-4'-Phosphopantothenate => (R)-4'-Phosphopantothenoyl-L-cysteine. CTP + D-4'-Phosphopantothenate + L-Cysteine <=> CMP + Diphosphate + (R)-4'-Phosphopantothenoyl-L-cysteine (R04231, EC 6.3.2.5). Catalysed by phosphopantothenoylcysteine decarboxylase / phosphopantothenate---cysteine ligase: coaBC (ER308_19535).
(3) (R)-4'-Phosphopantothenoyl-L-cysteine => Pantetheine 4'-phosphate. (R)-4'-Phosphopantothenoyl-L-cysteine <=> Pantetheine 4'-phosphate + CO2 (R03269, EC 4.1.1.36). Catalysed by phosphopantothenoylcysteine decarboxylase / phosphopantothenate---cysteine ligase: coaBC.
(4) Pantetheine 4'-phosphate <=> Dephospho-CoA. ATP + Pantetheine 4'-phosphate <=> Diphosphate + Dephospho-CoA (R03035, EC 2.7.7.3). Catalysed by pantetheine-phosphate adenylyltransferase: ER308_05130.
(5) Dephospho-CoA => CoA. ATP + Dephospho-CoA <=> ADP + CoA (R00130, EC 2.7.1.24). Catalysed by dephospho-CoA kinase: ER308_20985.

[Further reactions]
2-Dehydropantoate <=> (R)-Pantoate. (R)-Pantoate + NADP+ <=> 2-Dehydropantoate + NADPH + H+ (R02472, EC 1.1.1.169). Catalysed by 2-dehydropantoate 2-reductase: ER308_12990, ER308_12995.
L-Valine <=> 3-Methyl-2-oxobutanoic acid. L-Valine + 2-Oxoglutarate <=> 3-Methyl-2-oxobutanoic acid + L-Glutamate (R01214, EC 2.6.1.42). Catalysed by branched-chain amino acid aminotransferase: ER308_11245, ER308_05255, ilvE (ER308_09535).
3-Aminopropanal => beta-Alanine. 3-Aminopropanal + NAD+ + H2O <=> beta-Alanine + NADH + H+ (R00904, EC 1.2.1.3). Catalysed by aldehyde dehydrogenase (NAD+): ER308_20925.
CoA + Apo-[acyl-carrier protein] => Acyl-carrier protein + Adenosine 3',5'-bisphosphate. CoA + Apo-[acyl-carrier protein] <=> Adenosine 3',5'-bisphosphate + Acyl-carrier protein (R01625, EC 2.7.8.7). Catalysed by holo-[acyl-carrier protein] synthase: acpS (ER308_14080).
Pyruvate => (S)-2-Acetolactate. (S)-2-Acetolactate + CO2 <=> 2 Pyruvate (R00226, EC 2.2.1.6). Catalysed by acetolactate synthase I/II/III large subunit: ER308_10240, ER308_18925, ER308_15345, ER308_05405, ER308_01810, ER308_14000; acetolactate synthase I/III small subunit: ilvN (ER308_05400).
(S)-2-Acetolactate => (R)-2,3-Dihydroxy-3-methylbutanoate. (R)-2,3-Dihydroxy-3-methylbutanoate + NADP+ <=> (S)-2-Acetolactate + NADPH + H+ (R04439, EC 1.1.1.86). Catalysed by ketol-acid reductoisomerase: ilvC (ER308_05395).
(R)-2,3-Dihydroxy-3-methylbutanoate => 3-Methyl-2-oxobutanoic acid. (R)-2,3-Dihydroxy-3-methylbutanoate <=> 3-Methyl-2-oxobutanoic acid + H2O (R04441, EC 4.2.1.9). Catalysed by dihydroxy-acid dehydratase: ilvD (ER308_16380), ilvD (ER308_02565).
3-Ureidopropionate => beta-Alanine. 3-Ureidopropionate + H2O <=> beta-Alanine + CO2 + Ammonia (R00905, EC 3.5.1.6). Catalysed by beta-ureidopropionase: ER308_05775; beta-ureidopropionase / N-carbamoyl-L-amino-acid hydrolase: ER308_01160.
Pantetheine => Pantetheine 4'-phosphate. ATP + Pantetheine <=> ADP + Pantetheine 4'-phosphate (R02971, EC 2.7.1.33). Catalysed by type III pantothenate kinase: ER308_06770.
N-((R)-Pantothenoyl)-L-cysteine => (R)-4'-Phosphopantothenoyl-L-cysteine. ATP + N-((R)-Pantothenoyl)-L-cysteine <=> ADP + (R)-4'-Phosphopantothenoyl-L-cysteine (R04391, EC 2.7.1.33). Catalysed by type III pantothenate kinase: ER308_06770.

[Modules complete in this genome]
Valine/isoleucine biosynthesis, pyruvate => valine / 2-oxobutanoate => isoleucine (M00019)
Coenzyme A biosynthesis, pantothenate => CoA (M00120)
